Regulon: LOC106304362 targets
Species: Brassica oleracea
Database: PlantRegMap

Genes with the motif in their promoter (1449):
LOC106292177, LOC106292224, LOC106292243, LOC106292267, LOC106292277, LOC106292292, LOC106292360, LOC106292361, LOC106292388, LOC106292423, LOC106292424, LOC106292429, LOC106292445, LOC106292544, LOC106292600, LOC106292658, LOC106292674, LOC106292707, LOC106292803, LOC106292848, LOC106292963, LOC106293012, LOC106293015, LOC106293167, LOC106293181,
LOC106293218, LOC106293283, LOC106293297, LOC106293318, LOC106293321, LOC106293395, LOC106293450, LOC106293519, LOC106293558, LOC106293600, LOC106293631, LOC106293633, LOC106293673, LOC106293674, LOC106293756, LOC106293763, LOC106293778, LOC106293808, LOC106293848, LOC106293850, LOC106293910, LOC106293948, LOC106293976, LOC106294026, LOC106294032,
LOC106294053, LOC106294089, LOC106294111, LOC106294135, LOC106294235, LOC106294266, LOC106294277, LOC106294286, LOC106294343, LOC106294396, LOC106294480, LOC106294523, LOC106294606, LOC106294665, LOC106294666, LOC106294730, LOC106294792, LOC106294829, LOC106294848, LOC106294929, LOC106295016, LOC106295021, LOC106295049, LOC106295067, LOC106295138,
LOC106295187, LOC106295292, LOC106295337, LOC106295387, LOC106295511, LOC106295533, LOC106295571, LOC106295591, LOC106295613, LOC106295635, LOC106295636, LOC106295639, LOC106295679, LOC106295704, LOC106295869, LOC106295910, LOC106295980, LOC106296012, LOC106296053, LOC106296100, LOC106296159, LOC106296203, LOC106296235, LOC106296268, LOC106296284,
LOC106296317, LOC106296373, LOC106296399, LOC106296470, LOC106296490, LOC106296525, LOC106296595, LOC106296602, LOC106296680, LOC106296763, LOC106296845, LOC106296860, LOC106296870, LOC106296872, LOC106297114, LOC106297138, LOC106297205, LOC106297208, LOC106297222, LOC106297237, LOC106297301, LOC106297345, LOC106297346, LOC106297379, LOC106297383,
LOC106297388, LOC106297426, LOC106297460, LOC106297461, LOC106297503, LOC106297584, LOC106297593, LOC106297608, LOC106297663, LOC106297688, LOC106297692, LOC106297717, LOC106297766, LOC106297767, LOC106297793, LOC106297818, LOC106297834, LOC106297861, LOC106297877, LOC106297925, LOC106297966, LOC106297976, LOC106298003, LOC106298014, LOC106298023,
LOC106298025, LOC106298050, LOC106298057, LOC106298061, LOC106298085, LOC106298089, LOC106298098, LOC106298121, LOC106298123, LOC106298151, LOC106298158, LOC106298173, LOC106298186, LOC106298190, LOC106298227, LOC106298272, LOC106298286, LOC106298299, LOC106298326, LOC106298361, LOC106298481, LOC106298486, LOC106298513, LOC106298619, LOC106298691,
LOC106298761, LOC106298804, LOC106298834, LOC106298873, LOC106298874, LOC106298890, LOC106298891, LOC106298936, LOC106298956, LOC106298970, LOC106299055, LOC106299067, LOC106299078, LOC106299094, LOC106299119, LOC106299122, LOC106299142, LOC106299161, LOC106299162, LOC106299183, LOC106299199, LOC106299201, LOC106299298, LOC106299330, LOC106299350,
LOC106299375, LOC106299456, LOC106299459, LOC106299507, LOC106299569, LOC106299636, LOC106299705, LOC106299756, LOC106299795, LOC106299817, LOC106299839, LOC106299851, LOC106299870, LOC106299921, LOC106299926, LOC106299943, LOC106299955, LOC106299957, LOC106299961, LOC106299994, LOC106300066, LOC106300077, LOC106300126, LOC106300134, LOC106300181,
LOC106300185, LOC106300187, LOC106300191, LOC106300326, LOC106300356, LOC106300409, LOC106300413, LOC106300434, LOC106300457, LOC106300488, LOC106300489, LOC106300490, LOC106300491, LOC106300497, LOC106300522, LOC106300608, LOC106300609, LOC106300625, LOC106300667, LOC106300724, LOC106300803, LOC106300809, LOC106300841, LOC106300873, LOC106300899,
LOC106301131, LOC106301144, LOC106301335, LOC106301411, LOC106301425, LOC106301437, LOC106301446, LOC106301495, LOC106301600, LOC106301604, LOC106301643, LOC106301654, LOC106301661, LOC106301669, LOC106301778, LOC106301834, LOC106301902, LOC106301916, LOC106301975, LOC106302040, LOC106302099, LOC106302108, LOC106302198, LOC106302244, LOC106302316,
LOC106302341, LOC106302348, LOC106302390, LOC106302423, LOC106302609, LOC106302627, LOC106302629, LOC106302639, LOC106302648, LOC106302668, LOC106302728, LOC106302776, LOC106302800, LOC106302804, LOC106302805, LOC106302863, LOC106302896, LOC106302922, LOC106303029, LOC106303095, LOC106303100, LOC106303115, LOC106303164, LOC106303166, LOC106303169,
LOC106303175, LOC106303178, LOC106303205, LOC106303224, LOC106303269, LOC106303301, LOC106303302, LOC106303322, LOC106303343, LOC106303364, LOC106303372, LOC106303373, LOC106303484, LOC106303507, LOC106303530, LOC106303671, LOC106303740, LOC106303808, LOC106303833, LOC106303877, LOC106303890, LOC106303891, LOC106303919, LOC106303975, LOC106304015,
LOC106304023, LOC106304033, LOC106304082, LOC106304108, LOC106304166, LOC106304199, LOC106304216, LOC106304232, LOC106304260, LOC106304265, LOC106304336, LOC106304341, LOC106304389, LOC106304462, LOC106304538, LOC106304580, LOC106304611, LOC106304616, LOC106304633, LOC106304635, LOC106304662, LOC106304679, LOC106304693, LOC106304699, LOC106304704,
LOC106304707, LOC106304733, LOC106304794, LOC106304832, LOC106304837, LOC106304858, LOC106304860, LOC106304864, LOC106304904, LOC106304952, LOC106305018, LOC106305040, LOC106305044, LOC106305050, LOC106305060, LOC106305061, LOC106305074, LOC106305114, LOC106305145, LOC106305199, LOC106305213, LOC106305224, LOC106305275, LOC106305276, LOC106305368,
LOC106305369, LOC106305484, LOC106305521, LOC106305528, LOC106305546, LOC106305547, LOC106305549, LOC106305554, LOC106305576, LOC106305585, LOC106305602, LOC106305607, LOC106305643, LOC106305646, LOC106305676, LOC106305725, LOC106305750, LOC106305788, LOC106305811, LOC106305840, LOC106305849, LOC106305894, LOC106305940, LOC106305946, LOC106305950,
LOC106305996, LOC106306009, LOC106306042, LOC106306107, LOC106306127, LOC106306136, LOC106306230, LOC106306294, LOC106306312, LOC106306328, LOC106306395, LOC106306464, LOC106306480, LOC106306568, LOC106306582, LOC106306622, LOC106306637, LOC106306655, LOC106306737, LOC106306786, LOC106306808, LOC106306842, LOC106306861, LOC106306867, LOC106306897,
LOC106306954, LOC106306986, LOC106307013, LOC106307067, LOC106307085, LOC106307118, LOC106307170, LOC106307229, LOC106307382, LOC106307414, LOC106307456, LOC106307501, LOC106307542, LOC106307622, LOC106307627, LOC106307686, LOC106307768, LOC106307843, LOC106307888, LOC106307943, LOC106307980, LOC106308063, LOC106308088, LOC106308107, LOC106308115,
LOC106308150, LOC106308297, LOC106308317, LOC106308339, LOC106308366, LOC106308393, LOC106308409, LOC106308415, LOC106308482, LOC106308579, LOC106308613, LOC106308629, LOC106308681, LOC106308727, LOC106308821, LOC106308830, LOC106308839, LOC106308843, LOC106308864, LOC106308927, LOC106308963, LOC106309005, LOC106309017, LOC106309020, LOC106309036,
LOC106309050, LOC106309060, LOC106309064, LOC106309099, LOC106309112, LOC106309156, LOC106309189, LOC106309205, LOC106309223, LOC106309233, LOC106309258, LOC106309278, LOC106309312, LOC106309383, LOC106309391, LOC106309398, LOC106309401, LOC106309447, LOC106309460, LOC106309492, LOC106309500, LOC106309574, LOC106309587, LOC106309610, LOC106309655,
LOC106309677, LOC106309803, LOC106309824, LOC106309859, LOC106309901, LOC106309907, LOC106309915, LOC106309917, LOC106309981, LOC106310010, LOC106310023, LOC106310140, LOC106310289, LOC106310306, LOC106310327, LOC106310331, LOC106310502, LOC106310510, LOC106310574, LOC106310586, LOC106310593, LOC106310661, LOC106310730, LOC106310766, LOC106310835,
LOC106310877, LOC106310897, LOC106310904, LOC106310918, LOC106310965, LOC106310973, LOC106310992, LOC106311015, LOC106311089, LOC106311136, LOC106311147, LOC106311184, LOC106311192, LOC106311196, LOC106311212, LOC106311225, LOC106311262, LOC106311314, LOC106311331, LOC106311332, LOC106311334, LOC106311360, LOC106311363, LOC106311388, LOC106311396,
LOC106311434, LOC106311446, LOC106311447, LOC106311619, LOC106311687, LOC106311719, LOC106311758, LOC106311770, LOC106311919, LOC106312022, LOC106312024, LOC106312026, LOC106312067, LOC106312087, LOC106312113, LOC106312134, LOC106312275, LOC106312285, LOC106312340, LOC106312412, LOC106312416, LOC106312550, LOC106312580, LOC106312738, LOC106312769,
LOC106312899, LOC106312980, LOC106312984, LOC106313010, LOC106313013, LOC106313065, LOC106313076, LOC106313118, LOC106313283, LOC106313285, LOC106313307, LOC106313311, LOC106313343, LOC106313344, LOC106313383, LOC106313510, LOC106313551, LOC106313606, LOC106313627, LOC106313665, LOC106313669, LOC106313749, LOC106313771, LOC106313816, LOC106313957,
LOC106313959, LOC106314010, LOC106314043, LOC106314109, LOC106314111, LOC106314120, LOC106314155, LOC106314190, LOC106314205, LOC106314250, LOC106314274, LOC106314289, LOC106314292, LOC106314329, LOC106314357, LOC106314369, LOC106314374, LOC106314383, LOC106314386, LOC106314530, LOC106314537, LOC106314572, LOC106314580, LOC106314652, LOC106314665,
LOC106314672, LOC106314675, LOC106314715, LOC106314756, LOC106314791, LOC106314805, LOC106314810, LOC106314839, LOC106314843, LOC106314900, LOC106314923, LOC106314990, LOC106315009, LOC106315015, LOC106315027, LOC106315044, LOC106315064, LOC106315120, LOC106315121, LOC106315182, LOC106315192, LOC106315200, LOC106315201, LOC106315279, LOC106315306,
LOC106315413, LOC106315503, LOC106315516, LOC106315767, LOC106315889, LOC106315971, LOC106315980, LOC106315989, LOC106315995, LOC106316063, LOC106316075, LOC106316093, LOC106316137, LOC106316152, LOC106316242, LOC106316245, LOC106316249, LOC106316251, LOC106316252, LOC106316277, LOC106316304, LOC106316358, LOC106316395, LOC106316396, LOC106316462,
LOC106316552, LOC106316568, LOC106316611, LOC106316648, LOC106316734, LOC106316774, LOC106317073, LOC106317124, LOC106317128, LOC106317133, LOC106317159, LOC106317181, LOC106317184, LOC106317210, LOC106317223, LOC106317228, LOC106317231, LOC106317277, LOC106317318, LOC106317342, LOC106317356, LOC106317359, LOC106317360, LOC106317391, LOC106317408,
LOC106317445, LOC106317475, LOC106317508, LOC106317526, LOC106317561, LOC106317597, LOC106317694, LOC106317732, LOC106317795, LOC106317800, LOC106317802, LOC106317823, LOC106317839, LOC106317845, LOC106317853, LOC106317907, LOC106317910, LOC106317940, LOC106317961, LOC106317986, LOC106317991, LOC106318039, LOC106318129, LOC106318164, LOC106318200,
LOC106318256, LOC106318267, LOC106318401, LOC106318440, LOC106318513, LOC106318575, LOC106318588, LOC106318700, LOC106318752, LOC106318772, LOC106318808, LOC106318823, LOC106318828, LOC106318853, LOC106318877, LOC106318880, LOC106318897, LOC106318903, LOC106319043, LOC106319125, LOC106319190, LOC106319248, LOC106319249, LOC106319257, LOC106319273,
LOC106319282, LOC106319298, LOC106319322, LOC106319343, LOC106319471, LOC106319511, LOC106319593, LOC106319605, LOC106319606, LOC106319703, LOC106319724, LOC106319739, LOC106319801, LOC106319834, LOC106319915, LOC106319974, LOC106319984, LOC106320056, LOC106320101, LOC106320105, LOC106320186, LOC106320238, LOC106320252, LOC106320253, LOC106320314,
LOC106320357, LOC106320359, LOC106320373, LOC106320400, LOC106320410, LOC106320495, LOC106320504, LOC106320545, LOC106320547, LOC106320600, LOC106320663, LOC106320759, LOC106320840, LOC106320855, LOC106320946, LOC106320975, LOC106320982, LOC106321102, LOC106321165, LOC106321182, LOC106321266, LOC106321297, LOC106321299, LOC106321310, LOC106321405,
LOC106321409, LOC106321445, LOC106321476, LOC106321512, LOC106321538, LOC106321551, LOC106321580, LOC106321620, LOC106321641, LOC106321650, LOC106321765, LOC106321859, LOC106321865, LOC106321888, LOC106321889, LOC106321917, LOC106322124, LOC106322266, LOC106322463, LOC106322491, LOC106322528, LOC106322619, LOC106322717, LOC106322832, LOC106322897,
LOC106322924, LOC106322988, LOC106323004, LOC106323070, LOC106323119, LOC106323124, LOC106323164, LOC106323223, LOC106323224, LOC106323242, LOC106323255, LOC106323416, LOC106323418, LOC106323424, LOC106323431, LOC106323440, LOC106323464, LOC106323481, LOC106323540, LOC106323591, LOC106323595, LOC106323599, LOC106323614, LOC106323668, LOC106323694,
LOC106323719, LOC106323729, LOC106323746, LOC106323810, LOC106323888, LOC106323929, LOC106324004, LOC106324006, LOC106324080, LOC106324138, LOC106324159, LOC106324190, LOC106324228, LOC106324247, LOC106324310, LOC106324326, LOC106324348, LOC106324377, LOC106324379, LOC106324390, LOC106324397, LOC106324399, LOC106324429, LOC106324434, LOC106324450,
LOC106324451, LOC106324485, LOC106324486, LOC106324521, LOC106324547, LOC106324571, LOC106324586, LOC106324636, LOC106324656, LOC106324721, LOC106324749, LOC106324813, LOC106324866, LOC106324934, LOC106324953, LOC106324990, LOC106325034, LOC106325036, LOC106325205, LOC106325234, LOC106325312, LOC106325315, LOC106325374, LOC106325514, LOC106325534,
LOC106325538, LOC106325690, LOC106325697, LOC106325806, LOC106325811, LOC106325837, LOC106325844, LOC106325914, LOC106325932, LOC106325956, LOC106325960, LOC106325964, LOC106326017, LOC106326043, LOC106326095, LOC106326128, LOC106326145, LOC106326169, LOC106326215, LOC106326223, LOC106326357, LOC106326362, LOC106326369, LOC106326424, LOC106326461,
LOC106326479, LOC106326499, LOC106326519, LOC106326534, LOC106326558, LOC106326569, LOC106326739, LOC106326794, LOC106326819, LOC106326858, LOC106326965, LOC106327080, LOC106327081, LOC106327097, LOC106327163, LOC106327166, LOC106327221, LOC106327294, LOC106327295, LOC106327309, LOC106327353, LOC106327455, LOC106327466, LOC106327552, LOC106327583,
LOC106327586, LOC106327603, LOC106327643, LOC106327732, LOC106327736, LOC106327755, LOC106327781, LOC106327844, LOC106327884, LOC106327922, LOC106327959, LOC106328010, LOC106328011, LOC106328034, LOC106328146, LOC106328216, LOC106328219, LOC106328224, LOC106328277, LOC106328282, LOC106328345, LOC106328421, LOC106328479, LOC106328550, LOC106328558,
LOC106328585, LOC106328645, LOC106328650, LOC106328849, LOC106328931, LOC106328966, LOC106329034, LOC106329051, LOC106329091, LOC106329148, LOC106329221, LOC106329249, LOC106329268, LOC106329273, LOC106329288, LOC106329298, LOC106329379, LOC106329403, LOC106329415, LOC106329481, LOC106329516, LOC106329562, LOC106329596, LOC106329670, LOC106329693,
LOC106329699, LOC106329710, LOC106329724, LOC106329725, LOC106329783, LOC106329794, LOC106329796, LOC106329838, LOC106329859, LOC106329906, LOC106329946, LOC106330003, LOC106330046, LOC106330069, LOC106330093, LOC106330129, LOC106330157, LOC106330159, LOC106330165, LOC106330172, LOC106330189, LOC106330198, LOC106330199, LOC106330226, LOC106330247,
LOC106330254, LOC106330268, LOC106330296, LOC106330306, LOC106330331, LOC106330341, LOC106330362, LOC106330397, LOC106330441, LOC106330476, LOC106330491, LOC106330519, LOC106330528, LOC106330567, LOC106330617, LOC106330642, LOC106330668, LOC106330693, LOC106330700, LOC106330726, LOC106330739, LOC106330775, LOC106330797, LOC106330859, LOC106330877,
LOC106330886, LOC106330928, LOC106330972, LOC106330979, LOC106331009, LOC106331050, LOC106331059, LOC106331061, LOC106331079, LOC106331110, LOC106331132, LOC106331185, LOC106331189, LOC106331190, LOC106331217, LOC106331224, LOC106331252, LOC106331257, LOC106331258, LOC106331349, LOC106331444, LOC106331459, LOC106331486, LOC106331504, LOC106331556,
LOC106331636, LOC106331641, LOC106331647, LOC106331686, LOC106331742, LOC106331753, LOC106331780, LOC106331867, LOC106331929, LOC106331964, LOC106331973, LOC106331981, LOC106332092, LOC106332121, LOC106332169, LOC106332181, LOC106332249, LOC106332282, LOC106332418, LOC106332458, LOC106332542, LOC106332696, LOC106332714, LOC106332716, LOC106332734,
LOC106332759, LOC106332774, LOC106332847, LOC106332875, LOC106332891, LOC106332966, LOC106333009, LOC106333028, LOC106333061, LOC106333133, LOC106333227, LOC106333252, LOC106333293, LOC106333304, LOC106333351, LOC106333381, LOC106333428, LOC106333553, LOC106333555, LOC106333557, LOC106333562, LOC106333577, LOC106333583, LOC106333639, LOC106333655,
LOC106333747, LOC106333753, LOC106333756, LOC106333830, LOC106333854, LOC106333872, LOC106333919, LOC106333928, LOC106333986, LOC106333991, LOC106334053, LOC106334264, LOC106334289, LOC106334306, LOC106334362, LOC106334410, LOC106334436, LOC106334462, LOC106334530, LOC106334553, LOC106334567, LOC106334588, LOC106334593, LOC106334615, LOC106334651,
LOC106334708, LOC106334766, LOC106334782, LOC106334831, LOC106334834, LOC106334867, LOC106334874, LOC106334877, LOC106334882, LOC106334905, LOC106334960, LOC106334964, LOC106334994, LOC106335051, LOC106335167, LOC106335212, LOC106335304, LOC106335308, LOC106335336, LOC106335353, LOC106335380, LOC106335404, LOC106335407, LOC106335455, LOC106335461,
LOC106335518, LOC106335538, LOC106335692, LOC106335782, LOC106335801, LOC106335819, LOC106335835, LOC106335840, LOC106335847, LOC106335850, LOC106335886, LOC106335977, LOC106336016, LOC106336074, LOC106336126, LOC106336131, LOC106336153, LOC106336300, LOC106336517, LOC106336664, LOC106336733, LOC106336759, LOC106336797, LOC106336923, LOC106336935,
LOC106336938, LOC106337006, LOC106337097, LOC106337103, LOC106337221, LOC106337357, LOC106337419, LOC106337448, LOC106337480, LOC106337547, LOC106337610, LOC106337637, LOC106337660, LOC106337684, LOC106337708, LOC106337710, LOC106337735, LOC106337744, LOC106337746, LOC106337762, LOC106337791, LOC106337808, LOC106337852, LOC106337868, LOC106337882,
LOC106337909, LOC106338010, LOC106338022, LOC106338031, LOC106338047, LOC106338087, LOC106338088, LOC106338126, LOC106338146, LOC106338170, LOC106338262, LOC106338282, LOC106338298, LOC106338317, LOC106338344, LOC106338425, LOC106338434, LOC106338482, LOC106338485, LOC106338486, LOC106338494, LOC106338532, LOC106338534, LOC106338538, LOC106338560,
LOC106338561, LOC106338573, LOC106338581, LOC106338593, LOC106338605, LOC106338619, LOC106338643, LOC106338666, LOC106338676, LOC106338677, LOC106338698, LOC106338714, LOC106338744, LOC106338780, LOC106338795, LOC106338869, LOC106338881, LOC106338889, LOC106338901, LOC106338940, LOC106338945, LOC106338946, LOC106338947, LOC106338955, LOC106339020,
LOC106339027, LOC106339073, LOC106339084, LOC106339095, LOC106339165, LOC106339172, LOC106339184, LOC106339196, LOC106339253, LOC106339308, LOC106339376, LOC106339394, LOC106339518, LOC106339596, LOC106339612, LOC106339688, LOC106339826, LOC106339870, LOC106339917, LOC106339932, LOC106339933, LOC106339967, LOC106340081, LOC106340092, LOC106340121,
LOC106340244, LOC106340292, LOC106340307, LOC106340321, LOC106340338, LOC106340387, LOC106340390, LOC106340443, LOC106340455, LOC106340494, LOC106340516, LOC106340534, LOC106340579, LOC106340595, LOC106340604, LOC106340606, LOC106340613, LOC106340647, LOC106340650, LOC106340847, LOC106340870, LOC106340878, LOC106340883, LOC106340891, LOC106340910,
LOC106340915, LOC106340926, LOC106340962, LOC106341020, LOC106341040, LOC106341053, LOC106341076, LOC106341148, LOC106341160, LOC106341168, LOC106341186, LOC106341235, LOC106341243, LOC106341405, LOC106341409, LOC106341435, LOC106341440, LOC106341442, LOC106341471, LOC106341530, LOC106341541, LOC106341581, LOC106341587, LOC106341592, LOC106341703,
LOC106341726, LOC106341763, LOC106341910, LOC106342128, LOC106342168, LOC106342274, LOC106342287, LOC106342383, LOC106342399, LOC106342403, LOC106342473, LOC106342474, LOC106342520, LOC106342567, LOC106342577, LOC106342700, LOC106342738, LOC106342753, LOC106342960, LOC106343006, LOC106343094, LOC106343099, LOC106343112, LOC106343132, LOC106343167,
LOC106343191, LOC106343205, LOC106343250, LOC106343319, LOC106343322, LOC106343387, LOC106343416, LOC106343487, LOC106343498, LOC106343527, LOC106343571, LOC106343605, LOC106343618, LOC106343621, LOC106343630, LOC106343643, LOC106343680, LOC106343757, LOC106343803, LOC106343854, LOC106343910, LOC106343941, LOC106343998, LOC106344009, LOC106344024,
LOC106344025, LOC106344041, LOC106344062, LOC106344228, LOC106344372, LOC106344419, LOC106344428, LOC106344457, LOC106344462, LOC106344491, LOC106344560, LOC106344580, LOC106344594, LOC106344607, LOC106344652, LOC106344666, LOC106344680, LOC106344738, LOC106344753, LOC106344774, LOC106344846, LOC106344925, LOC106345000, LOC106345003, LOC106345029,
LOC106345040, LOC106345092, orf100b, orf104, orf123, orf132, orf159, TRNAA-CGC, TRNAA-UGC, TRNAD-GUC, TRNAE-CUC, TRNAF-GAA, TRNAG-UCC, TRNAK-CUU, TRNAK-UUU, TRNAM-CAU, TRNAP-UGG, TRNAQ-UUG, TRNAR-ACG, TRNAR-UCU, TRNAS-GCU, TRNAT-CGU, TRNAV-AAC, TRNAW-CCA
